MapMan bin: RNA processing > pre-mRNA splicing > spliceosome-associated non-snRNP MOS4-associated complex (MAC) > associated components > component MAC7
Species: Acer truncatum
Database: MapMan bin assignment (PLAZA 5.0)
Identifier: 16.2.5.2.3
Parent bin: RNA processing > pre-mRNA splicing > spliceosome-associated non-snRNP MOS4-associated complex (MAC) > associated components

Genes assigned to this bin (2):
- Atru.chr11.2463
- Atru.chr11.2491
